Metabolic network seed_Seed224326_1 of Borreliella burgdorferi (strain ATCC 35210 / DSM 4680 / CIP 102532 / B31) (Borrelia burgdorferi): one group of reactions.

- glycerone-phosphate phosphate-lyase (methylglyoxal-forming) (rxn00748): dihydroxyacetone phosphate => methylglyoxal + phosphate [cytoplasm]. Genes: peg.748
- dTDPglucose 4,6-hydro-lyase (rxn01997): dTDP-alpha-D-glucose => dTDP-4-dehydro-6-deoxy-alpha-D-glucose + H2O [cytoplasm]
- uracil hydro-lyase (adding D-ribose 5-phosphate;pseudouridine-5'-phosphate-forming) (rxn00776): alpha-D-ribofuranose 5-phosphate + Uracil <=> 2 H(+) + psi-UMP + H2O [cytoplasm]. Genes: (peg.1187 and peg.396) or (peg.1199 and peg.402 and peg.513)
- 2-phospho-D-glycerate hydro-lyase (phosphoenolpyruvate-forming) (rxn00459): (2R)-2-phosphoglycerate <=> phosphoenolpyruvate + H2O [cytoplasm]. Genes: peg.721

Group: Lyases: carbon-oxygen lyases (EC 4.2)
